Organism: Oryza punctata
Source: OpunctataCyc enzyme list, placed on PMN pathways by enzyme name (computationally predicted pathway/genome database)

Steps:
1. formate + CTP + H+ => dCTP + CO2 + H2O (EC 1.1.98.6)
   no enzyme is linked to this step in the database
2. H+ + H2O + dCTP => ammonium + dUTP (EC 3.5.4.13)
   no enzyme is linked to this step in the database
3. formate + UTP + H+ => dUTP + CO2 + H2O (EC 1.1.98.6)
   no enzyme is linked to this step in the database
4. dUTP + H2O => H+ + dUMP + diphosphate (EC 3.6.1.23, 3.6.1.9)
   enzyme: dUTP diphosphatase, encoded by OPUNC03G26410
   follows step 2
5. a 5,10-methylenetetrahydrofolate + dUMP => dTMP + a 7,8-dihydrofolate (EC 2.1.1.45)
   enzyme: thymidylate synthase, encoded by OPUNC11G11520, OPUNC12G09750
6. ATP + dTMP => ADP + dTDP (EC 2.7.4.12, 2.7.4.13, 2.7.4.9)
   enzyme: dTMP kinase, encoded by OPUNC05G03830, OPUNC01G13470, OPUNC07G22470
7. ATP + dTDP => ADP + dTTP (EC 2.7.4.6)
   no enzyme is linked to this step in the database
8. CDP + a reduced NrdH glutaredoxin-like protein => dCDP + an oxidized NrdH glutaredoxin-like protein + H2O (EC 1.17.4.1)
   no enzyme is linked to this step in the database
   follows step 12
9. UDP + a reduced NrdH glutaredoxin-like protein => dUDP + an oxidized NrdH glutaredoxin-like protein + H2O (EC 1.17.4.1)
   no enzyme is linked to this step in the database
10. UDP + a reduced thioredoxin => dUDP + an oxidized thioredoxin + H2O (EC 1.17.4.1)
   enzyme: ribonucleoside-diphosphate reductase, encoded by OPUNC02G33590, OPUNC06G01480, OPUNC06G04380, OPUNC06G09400
11. ATP + dUDP => ADP + dUTP (EC 2.7.4.6)
   no enzyme is linked to this step in the database
12. H2O + CTP => H+ + phosphate + CDP (EC 3.6.1.15)
   no enzyme is linked to this step in the database
13. CDP + a reduced thioredoxin => dCDP + an oxidized thioredoxin + H2O (EC 1.17.4.1)
   enzyme: ribonucleoside-diphosphate reductase, encoded by OPUNC02G33590, OPUNC06G01480, OPUNC06G04380, OPUNC06G09400
14. ATP + dCDP => ADP + dCTP (EC 2.7.4.6)
   no enzyme is linked to this step in the database

Genes (10): OPUNC03G26410, OPUNC11G11520, OPUNC12G09750, OPUNC05G03830, OPUNC01G13470, OPUNC07G22470, OPUNC02G33590, OPUNC06G01480, OPUNC06G04380, OPUNC06G09400

The pathway described above is: superpathway of pyrimidine deoxyribonucleotides de novo biosynthesis (E. coli)

Identifier: PWY0-166
Pathway class: Pyrimidine Deoxyribonucleotide De Novo Biosynthesis
Sub-pathways: pyrimidine deoxyribonucleotides de novo biosynthesis II; pyrimidine deoxyribonucleotides de novo biosynthesis I
Evidence in the reference record: experimental

Summary (from the reference record of this pathway):
General background: The de novo biosynthesis of pyrimidine deoxyribonucleotides concerns the conversion and interconversion of the pyrimidine ribonucleotides, i.e. UDP and CDP (compare pyrimidine ribonucleotides interconversion) to their various deoxy derivatives. Pyrimidine deoxyribonucleotides are building stones of the DNA and are involved in many other cellular processes considered of vital importance for plant growth and development [PMID 16669783] [PMID 14977572]. About the pathway: Many of the enzymes involved in this pathway have not yet been characterized in Arabidopsis thaliana or in other plants in general. Insofar the pathway as a whole is not fully supported by the scientific literature. Some of the enzymes such as nucleoside-diphosphate kinases (NDK's) contributing to the depicted pathway may overlap functionally with other similar pathways. The AtNDK-2 participating in the modification of pyrimidine and purine nucleotides [PMID 12506203] [PMID 15465053] has been identified and characterized in Arabidopsis thaliana, however, the full biochemical scope in terms of suitable substrates and involvement in other biosyntheses still awaits further research. It has already been shown that NDK's influence phytochrome mediated growth and developmental processes [PMID 15561724], interact with mitogen-activated protein kinases (MAPKs) to mitigate environmental stress caused by reactive oxygen species (ROS) [PMID 12506203] and are involved in auxin-regulated processes [PMID 15927941]. The bi-functional dihydrofolat reductase (DHFR)/thymidylate synthase (TS) involved in the interconversion of dUMP and dTMP pyrimidines has been identified in Arabidopsis however its biochemically characterization remains to be carried out [PMID 8374616]. One of the enzymes committed to catalyze the first steps in this pathway, the interconversion of pyrimidines such as UDP and CDP to their deoxygenated form, i.e. ribonucleotide reductase (RNR - EC 1.17.4.1) has been found to form a heterodimer consisting of two R1 (large subunit) and two R2 (small subunit) components. The large subunit of RNR is encoded by a single gene in Arabidopsis [PMID 7821432] whereas the small subunit of RNR is encoded by a small gene family of three genes [PMID 16399800]. Both subunits have been isolated and characterized [PMID 17346262] and their molecular function to express ribonucleotide reductase activity demonstrated as a protein complex [PMID 10542051].
